Oxidoreductases: acting on CH or CH2 groups (EC 1.17) in the metabolic network rhea_SYNE7 of Synechococcus elongatus (strain ATCC 33912 / PCC 7942 / FACHB-805) (Anacystis nidulans R2)

- 4-hydroxy-tetrahydrodipicolinate reductase: (2S,4S)-4-hydroxy-2,3,4,5-tetrahydrodipicolinate + NADH + H(+) <=> NAD(+) + (S)-2,3,4,5-tetrahydrodipicolinate + H2O [generic compartment 1]. Genes: Synpcc7942_2136. EC 1.17.1.8
- 4-hydroxy-tetrahydrodipicolinate reductase: (2S,4S)-4-hydroxy-2,3,4,5-tetrahydrodipicolinate + NADPH + H(+) <=> NADP(+) + (S)-2,3,4,5-tetrahydrodipicolinate + H2O [generic compartment 1]. Genes: Synpcc7942_2136. EC 1.17.1.8
- 4-hydroxy-3-methylbut-2-enyl diphosphate reductase: 2 oxidized [2Fe-2S]-[ferredoxin] + isopentenyl diphosphate + H2O <=> 2 reduced [2Fe-2S]-[ferredoxin] + (2E)-4-hydroxy-3-methylbut-2-enyl diphosphate [generic compartment 1]. Genes: Synpcc7942_0073. EC 1.17.7.4
- 4-hydroxy-3-methylbut-2-enyl diphosphate reductase: 2 oxidized [2Fe-2S]-[ferredoxin] + dimethylallyl diphosphate + H2O <=> 2 reduced [2Fe-2S]-[ferredoxin] + (2E)-4-hydroxy-3-methylbut-2-enyl diphosphate [generic compartment 1]. Genes: Synpcc7942_0073. EC 1.17.7.4
- (E)-4-hydroxy-3-methylbut-2-enyl-diphosphate synthase (ferredoxin): 2 oxidized [2Fe-2S]-[ferredoxin] + (2E)-4-hydroxy-3-methylbut-2-enyl diphosphate + H2O <=> 2 reduced [2Fe-2S]-[ferredoxin] + 2-C-methyl-D-erythritol 2,4-cyclic diphosphate [generic compartment 1]. Genes: Synpcc7942_0713. EC 1.17.7.1
